One subsystem of AGORA2 Streptococcus pleomorphus DSM 20574, a genome-scale metabolic model of Streptococcus pleomorphus DSM 20574, version 2.01: 30 reactions and 30 genes.

1. 6-phospho-beta-glucosidase, EC 3.2.1.86
   Water + Salicin 6-phosphate → 2-(Hydroxymethyl)phenol + D-Glucose 6-phosphate  (cytosol)
   Genes: g.207294.CDS.1674
   MetaNetX MNXR68225

2. alpha-D-Glucose 6-phosphate ketol-isomerase, EC 5.3.1.9
   D-Glucose 6-phosphate ⇌ beta-D-glucose 6-phosphate  (cytosol)
   Genes: g.207294.CDS.761
   MetaNetX MNXR69084

3. beta-D-Glucose 6-phosphate ketol-isomerase, EC 5.3.1.9
   beta-D-glucose 6-phosphate ⇌ D-Fructose 6-phosphate  (cytosol)
   Genes: g.207294.CDS.761
   MetaNetX MNXR82946

4. Phosphofructokinase, EC 2.7.1.11
   ATP + D-Fructose 6-phosphate → ADP + D-Fructose 1,6-bisphosphate + proton  (cytosol)
   Genes: g.207294.CDS.972
   MetaNetX MNXR102507

5. Fructose-Bisphosphate Aldolase, EC 4.1.2.13
   D-Fructose 1,6-bisphosphate ⇌ Dihydroxyacetone phosphate + Glyceraldehyde 3-phosphate  (cytosol)
   Genes: g.207294.CDS.1593 or g.207294.CDS.1062
   Rhea 14732; KEGG R01068; MetaNetX MNXR99459

6. Triose-Phosphate Isomerase, EC 5.3.1.1
   Dihydroxyacetone phosphate ⇌ Glyceraldehyde 3-phosphate  (cytosol)
   Genes: g.207294.CDS.36 or g.207294.CDS.1142
   KEGG R01015; MetaNetX MNXR104918

7. Glyceraldehyde-3-Phosphate Dehydrogenase, EC 1.2.1.12, 1.2.1.59
   Glyceraldehyde 3-phosphate + Nicotinamide adenine dinucleotide + hydrogenphosphate ⇌ 3-Phospho-D-glyceroyl phosphate + proton + Nicotinamide adenine dinucleotide - reduced  (cytosol)
   Genes: g.207294.CDS.276
   Rhea 10303; KEGG R01061; MetaNetX MNXR100040

8. Diphosphoglyceromutase, EC 5.4.2.4
   3-Phospho-D-glyceroyl phosphate ⇌ 2,3-bisphosphonato-D-glycerate(5-) + proton  (cytosol)
   Genes: g.207294.CDS.340
   MetaNetX MNXR97765

9. Phosphoglycerate Kinase, EC 2.7.2.3
   3-Phospho-D-glycerate + ATP ⇌ 3-Phospho-D-glyceroyl phosphate + ADP  (cytosol)
   Genes: g.207294.CDS.388
   Rhea 14804; KEGG R01512; MetaNetX MNXR102538

10. Fructose-Bisphosphatase, EC 3.1.3.11
   D-Fructose 1,6-bisphosphate + Water → D-Fructose 6-phosphate + hydrogenphosphate  (cytosol)
   Genes: g.207294.CDS.1121 or g.207294.CDS.1749 or g.207294.CDS.1833 or g.207294.CDS.1315
   MetaNetX MNXR99465

11. Pyrophosphate--fructose 6-phosphate 1-phosphotransferase, beta subunit (EC 2.7.1.90)
   D-Fructose 6-phosphate + Diphosphate → D-Fructose 1,6-bisphosphate + proton + hydrogenphosphate  (cytosol)
   Genes: g.207294.CDS.76
   MetaNetX MNXR83628

12. Glucose-6-Phosphate Isomerase, EC 5.3.1.9
   D-Glucose 6-phosphate ⇌ D-Fructose 6-phosphate  (cytosol)
   Genes: g.207294.CDS.761
   MetaNetX MNXR102535

13. Phosphoglucomutase, EC 5.4.2.2, 5.4.2.5, 5.4.2.8
   D-Glucose 1-phosphate ⇌ D-Glucose 6-phosphate  (cytosol)
   KEGG R08639; MetaNetX MNXR102548

14. Salicin 6 phosphate glucohydrolase, EC 3.2.1.86
   Water + Salicin 6-phosphate → 2-(Hydroxymethyl)phenol + beta-D-glucose 6-phosphate  (cytosol)
   Genes: g.207294.CDS.1674 or g.207294.CDS.1674
   MetaNetX MNXR54928

15. Arbutin 6-phosphate glucohydrolase, EC 3.2.1.86
   Arbutin 6-phosphate + Water → D-Glucose 6-phosphate + Hydroquinone  (cytosol)
   Genes: g.207294.CDS.1674
   MetaNetX MNXR80352

16. Arbutin 6-phosphate glucohydrolase, EC 3.2.1.86
   Arbutin 6-phosphate + Water → beta-D-glucose 6-phosphate + Hydroquinone  (cytosol)
   Genes: g.207294.CDS.1674 or g.207294.CDS.1674
   MetaNetX MNXR79708

17. alcohol dehydrogenase (ethanol), EC 1.1.1.1, 1.1.1.71
   Ethanol + Nicotinamide adenine dinucleotide ⇌ Acetaldehyde + proton + Nicotinamide adenine dinucleotide - reduced  (cytosol)
   Genes: g.207294.CDS.53 or g.207294.CDS.53
   Rhea 25293; KEGG R00754; MetaNetX MNXR95725

18. Aldehyde Dehydrogenase (Acetaldehyde, NAD), EC 1.2.1.3, 1.2.1.5
   Acetaldehyde + Water + Nicotinamide adenine dinucleotide → Acetate + 2 proton + Nicotinamide adenine dinucleotide - reduced  (cytosol)
   Genes: g.207294.CDS.60
   Rhea 25297; KEGG R00710; MetaNetX MNXR95749

19. 6-phospho-beta-glucosidase, EC 3.2.1.86
   6-Phospho-beta-D-glucosyl-(1,4)-D-glucose + Water → D-Glucose 6-phosphate + D-glucose  (cytosol)
   Genes: g.207294.CDS.1674 or g.207294.CDS.1674
   MetaNetX MNXR93692

20. Hexokinase (D-Glucose:ATP), EC 2.7.1.1, 2.7.1.2
   ATP + D-glucose → ADP + D-Glucose 6-phosphate + proton  (cytosol)
   Rhea 17828; KEGG R00299; MetaNetX MNXR100612

21. Enolase, EC 4.2.1.11
   D-Glycerate 2-phosphate ⇌ Water + Phosphoenolpyruvate  (cytosol)
   Genes: g.207294.CDS.410
   Rhea 10167; KEGG R00658; MetaNetX MNXR97932

22. Pyruvate Kinase, EC 2.7.1.40
   ADP + proton + Phosphoenolpyruvate → ATP + Pyruvate  (cytosol)
   Genes: g.207294.CDS.1088
   Rhea 18160; KEGG R00200; MetaNetX MNXR103371

23. L-Lactate Dehydrogenase, EC 1.1.1.27
   L-lactate + Nicotinamide adenine dinucleotide ⇌ proton + Nicotinamide adenine dinucleotide - reduced + Pyruvate  (cytosol)
   Genes: (g.207294.CDS.1800 or g.207294.CDS.1240 or g.207294.CDS.141) or (g.207294.CDS.141 or g.207294.CDS.1240 or g.207294.CDS.1800)
   Rhea 23447; KEGG R00703; MetaNetX MNXR101040

24. Pyruvate,phosphate dikinase., EC 2.7.9.1
   ATP + hydrogenphosphate + Pyruvate → AMP + proton + Phosphoenolpyruvate + Diphosphate  (cytosol)
   Genes: g.207294.CDS.432
   MetaNetX MNXR4389

25. fructose-1-phosphate kinase, EC 2.7.1.56
   ATP + D-Fructose 1-phosphate → ADP + D-Fructose 1,6-bisphosphate + proton  (cytosol)
   Genes: g.207294.CDS.653 and unknown gene
   MetaNetX MNXR2301

26. glucose-1-phosphate adenylyltransferase, EC 2.7.7.27
   ATP + D-Glucose 1-phosphate + proton → ADP alpha-D-glucoside(2-) + Diphosphate  (cytosol)
   Genes: g.207294.CDS.262 and g.207294.CDS.485
   MetaNetX MNXR33815

27. Phosphoenolpyruvate Carboxykinase (GTP), EC 4.1.1.32
   GTP + Oxaloacetate → Carbon dioxide + GDP + Phosphoenolpyruvate  (cytosol)
   Genes: g.207294.CDS.1666
   MetaNetX MNXR69652

28. Phosphofructokinase, EC 2.7.1.11
   ATP + D-Tagatose 6-phosphate → ADP + proton + D-Tagatose 1,6-biphosphate  (cytosol)
   Genes: (g.207294.CDS.653 and unknown gene) or g.207294.CDS.972
   MetaNetX MNXR4173

29. Phosphoglycerate Mutase, EC 5.4.2.1, 5.4.2.11, 5.4.2.12
   D-Glycerate 2-phosphate ⇌ 3-Phospho-D-glycerate  (cytosol)
   Genes: (g.207294.CDS.1412 or g.207294.CDS.1486) or g.207294.CDS.478
   Rhea 15904; KEGG R01518; MetaNetX MNXR102547

30. D-Glyceraldehyde:NAD+ Oxidoreductase Ec:1.2.1.3
   D-Glyceraldehyde + Water + Nicotinamide adenine dinucleotide ⇌ D-glycerate + 2 proton + Nicotinamide adenine dinucleotide - reduced  (cytosol)
   Genes: g.207294.CDS.60
   MetaNetX MNXR2740

Genes: g.207294.CDS.1674, g.207294.CDS.53, g.207294.CDS.60, g.207294.CDS.340, g.207294.CDS.410, g.207294.CDS.1593, g.207294.CDS.1062, g.207294.CDS.1121, g.207294.CDS.1749, g.207294.CDS.1833, g.207294.CDS.1315, g.207294.CDS.653, g.207294.CDS.761, g.207294.CDS.276, g.207294.CDS.262, g.207294.CDS.485, g.207294.CDS.1800, g.207294.CDS.1240, g.207294.CDS.141, g.207294.CDS.1666, g.207294.CDS.972, g.207294.CDS.76, g.207294.CDS.388, g.207294.CDS.1412, g.207294.CDS.1486, g.207294.CDS.478, g.207294.CDS.432, g.207294.CDS.1088, g.207294.CDS.36, g.207294.CDS.1142

Subsystem: Glycolysis/gluconeogenesis